Organism: Eucalyptus grandis
Source: MapMan bin assignment (PLAZA 5.0)

Genes assigned to this bin (38):
LOC104448128 LOC104418680 Eucgr.I00734 Eucgr.L03539 LOC104418471 LOC104448132 Eucgr.F01656 LOC104448134 LOC104425976 LOC104419292 LOC104422588 Eucgr.F02619 LOC104449524 LOC104448841 LOC104448131 LOC104448137 LOC104450773 LOC104419658 LOC104433562 LOC104448135 Eucgr.F01649 LOC104433863 LOC108956977 LOC104444481 LOC104453337
LOC104427628 LOC104448138 LOC104448127 LOC104448839 LOC104448843 LOC104453120 Eucgr.K03283 LOC104448840 LOC104449282 LOC104453332 LOC104447830 LOC104449713 LOC104419660

MapMan bin: Phytohormone action > signalling peptides > CRP (cysteine-rich-peptide) category > GASA/GAST-peptide activity > GASA-precursor polypeptide
Identifier: 11.10.2.1.1
Parent bin: Phytohormone action > signalling peptides > CRP (cysteine-rich-peptide) category > GASA/GAST-peptide activity
